# Cell wall organisation > lignin > monolignol biosynthesis > cinnamoyl-CoA reductase (CCR)

Organism: Avicennia marina
Source: MapMan bin assignment (PLAZA 5.0)

Genes assigned to this bin (4):
MSTRG.11176, MSTRG.11177, MSTRG.9403, MSTRG.4683

Identifier: 21.6.1.5
Parent bin: Cell wall organisation > lignin > monolignol biosynthesis
